EMBL GEMs Desulfotomaculum alkaliphilum DSM 12257: Glyoxylate Metabolism
Organism: Desulfotomaculum alkaliphilum DSM 12257
3 reactions and 2 genes.
The model file names no subsystems; reactions are grouped by the subsystem or pathway that their identifiers have in BiGG, VMH, KEGG or MetaCyc, so a group may be only a fragment of its pathway.

1. Glycerate kinase, EC 2.7.1.31
   ATP + (R)-Glycerate → 3-Phospho-D-glycerate + ADP + H+  (cytosol)
   Genes: WP_031513753.1

2. Glycolate dehydrogenase (NAD), EC 1.1.1.79
   Glyoxylate + H+ + NADH → Glycolate + NAD+  (cytosol)
   Genes: WP_031515704.1

3. Glycolate dehydrogenase (NADP), EC 1.1.1.79
   Glyoxylate + H+ + NADPH → Glycolate + NADP+  (cytosol)
   Genes: WP_031515704.1

Genes: WP_031513753.1, WP_031515704.1